Purine biosynthesis in Sneathiella aquimaris 216LB-ZA1-12

Genome GCF_026409565.1 (Alphaproteobacteria); 17 of 20 orthologous groups present.

- PurF, Glutamine phosphoribosylpyrophosphate amidotransferase (COG0034; EC 2.4.2.14): OIR97_RS07425 (WP_169544935.1, 490 aa)
  5-phospho-beta-D-ribosylamine + L-glutamate + diphosphate = 5-phospho-alpha-D-ribose 1-diphosphate + L-glutamine + H2O
- PurD, Phosphoribosylamine-glycine ligase (COG0151; EC 6.3.4.13): OIR97_RS05185 (WP_169544529.1, 426 aa)
  5-phospho-beta-D-ribosylamine + glycine + ATP = N(1)-(5-phospho-beta-D-ribosyl)glycinamide + ADP + phosphate + H(+)
- PurN, Folate-dependent phosphoribosylglycinamide formyltransferase (COG0299; EC 2.1.2.2): OIR97_RS09765 (WP_267177706.1, 213 aa)
  N(1)-(5-phospho-beta-D-ribosyl)glycinamide + (6R)-10-formyltetrahydrofolate = N(2)-formyl-N(1)-(5-phospho-beta-D-ribosyl)glycinamide + (6S)-5,6,7,8-tetrahydrofolate + H(+)
- PurU, Formyltetrahydrofolate hydrolase (COG0788; EC 3.5.1.10): OIR97_RS04385 (WP_169546372.1, 284 aa)
  (6R)-10-formyltetrahydrofolate + H2O = (6S)-5,6,7,8-tetrahydrofolate + formate + H(+)
- PurL1, Phosphoribosylformylglycinamidine (FGAM) synthase, synthetase domain (COG0046; EC 6.3.5.3): OIR97_RS09960 (WP_169545486.1, 735 aa)
  N(2)-formyl-N(1)-(5-phospho-beta-D-ribosyl)glycinamide + L-glutamine + ATP + H2O = 2-formamido-N(1)-(5-O-phospho-beta-D-ribosyl)acetamidine + L-glutamate + ADP + phosphate + H(+)
- PurL2, Phosphoribosylformylglycinamidine (FGAM) synthase, glutamine amidotransferase domain (COG0047; EC 6.3.5.3): OIR97_RS09965 (WP_169545487.1, 229 aa)
  N(2)-formyl-N(1)-(5-phospho-beta-D-ribosyl)glycinamide + L-glutamine + ATP + H2O = 2-formamido-N(1)-(5-O-phospho-beta-D-ribosyl)acetamidine + L-glutamate + ADP + phosphate + H(+)
- PurS, Phosphoribosylformylglycinamidine (FGAM) synthase, PurS subunit (COG1828; EC 6.3.5.3): OIR97_RS09970 (WP_169545488.1, 80 aa)
  N(2)-formyl-N(1)-(5-phospho-beta-D-ribosyl)glycinamide + L-glutamine + ATP + H2O = 2-formamido-N(1)-(5-O-phospho-beta-D-ribosyl)acetamidine + L-glutamate + ADP + phosphate + H(+)
- PurM, Phosphoribosylaminoimidazole (AIR) synthetase (COG0150; EC 6.3.3.1): OIR97_RS09770 (WP_169545454.1, 360 aa)
  2-formamido-N(1)-(5-O-phospho-beta-D-ribosyl)acetamidine + ATP = 5-amino-1-(5-phospho-beta-D-ribosyl)imidazole + ADP + phosphate + H(+)
- PurK, Phosphoribosylaminoimidazole carboxylase (NCAIR synthetase) (COG0026; EC 6.3.4.18): OIR97_RS13005 (WP_169546137.1, 362 aa)
  5-amino-1-(5-phospho-beta-D-ribosyl)imidazole + hydrogencarbonate + ATP = 5-carboxyamino-1-(5-phospho-D-ribosyl)imidazole + ADP + phosphate + 2 H(+)
- PurE, Phosphoribosylcarboxyaminoimidazole (NCAIR) mutase (COG0041; EC 5.4.99.18): OIR97_RS13000 (WP_169546136.1, 167 aa)
  5-carboxyamino-1-(5-phospho-D-ribosyl)imidazole + H(+) = 5-amino-1-(5-phospho-D-ribosyl)imidazole-4-carboxylate
- PurC, Phosphoribosylaminoimidazole-succinocarboxamide (SAICAR) synthase (COG0152; EC 6.3.2.6): OIR97_RS09975 (WP_169545489.1, 254 aa)
  5-amino-1-(5-phospho-D-ribosyl)imidazole-4-carboxylate + L-aspartate + ATP = (2S)-2-[5-amino-1-(5-phospho-beta-D-ribosyl)imidazole-4-carboxamido]succinate + ADP + phosphate + 2 H(+)
- PurB, Adenylosuccinate lyase (COG0015; EC 4.3.2.2): OIR97_RS06385 (WP_169544747.1, 360 aa), OIR97_RS09990 (WP_169545492.1, 430 aa)
  (1) N(6)-(1,2-dicarboxyethyl)-AMP = fumarate + AMP. (2) (2S)-2-[5-amino-1-(5-phospho-beta-D-ribosyl)imidazole-4-carboxamido]succinate = 5-amino-1-(5-phospho-beta-D-ribosyl)imidazole-4-carboxamide + fumarate
- PurH, Phosphoribosylaminoimidazolecarboxamide formyltransferase (AICAR transformylase) (COG0138; EC 2.1.2.3): OIR97_RS01170 (WP_169543908.1, 532 aa)
  (6R)-10-formyltetrahydrofolate + 5-amino-1-(5-phospho-beta-D-ribosyl)imidazole-4-carboxamide = 5-formamido-1-(5-phospho-D-ribosyl)imidazole-4-carboxamide + (6S)-5,6,7,8-tetrahydrofolate
- PurA, Adenylosuccinate synthase (COG0104; EC 6.3.4.4): OIR97_RS14455 (WP_169542958.1, 430 aa)
  IMP + L-aspartate + GTP = N(6)-(1,2-dicarboxyethyl)-AMP + GDP + phosphate + 2 H(+)
- GuaB, IMP dehydrogenase/GMP reductase (COG0516; EC 1.1.1.205): OIR97_RS07350 (WP_169544920.1, 486 aa)
  IMP + NAD(+) + H2O = XMP + NADH + H(+)
- GuaA1, GMP synthase, glutamine amidotransferase domain (COG0518; EC 6.3.5.2): OIR97_RS02970 (WP_169544218.1, 232 aa), OIR97_RS07370 (WP_169544924.1, 515 aa), OIR97_RS12380 (WP_169546019.1, 288 aa), OIR97_RS14185 (WP_169542911.1, 227 aa)
  XMP + L-glutamine + ATP + H2O = GMP + L-glutamate + AMP + diphosphate + 2 H(+)
- GuaA2, GMP synthase, PP-ATPase domain/subunit (COG0519; EC 6.3.5.2): OIR97_RS07370 (WP_169544924.1, 515 aa)
  XMP + L-glutamine + ATP + H2O = GMP + L-glutamate + AMP + diphosphate + 2 H(+)
Not found in this genome: PurT (COG0027), PurP (COG1759), PurO (COG3363)
